A KEGG organism pathway
Organism: Lactiplantibacillus paraplantarum (Prokaryotes > Bacteria > Bacilli > Lactiplantibacillus)
Derived from the reference map by orthology, which does not show that the pathway is active here.

## Reactions
* Nicotinate D-ribonucleotide <=> Deamino-NAD+. ATP + Nicotinate D-ribonucleotide <=> Diphosphate + Deamino-NAD+ (R03005, EC 2.7.7.18). Catalysed by nicotinate-nucleotide adenylyltransferase: nadD (ASU28_06335).
* Deamino-NAD+ => NAD+. ATP + Deamino-NAD+ + Ammonia <=> AMP + Diphosphate + NAD+ (R00189, EC 6.3.1.5). Catalysed by NAD+ synthase: ASU28_03930.
* Succinate semialdehyde => Succinate. Succinate semialdehyde + NAD+ + H2O <=> Succinate + NADH + H+ (R00713, EC 1.2.1.16). Catalysed by succinate-semialdehyde dehydrogenase / glutarate-semialdehyde dehydrogenase: ASU28_12535.
* Succinate semialdehyde => Succinate. Succinate semialdehyde + NADP+ + H2O <=> Succinate + NADPH + H+ (R00714, EC 1.2.1.16, 1.2.1.79). Catalysed by succinate-semialdehyde dehydrogenase / glutarate-semialdehyde dehydrogenase: ASU28_12535.
* Nicotinate D-ribonucleotide <=> Nicotinate. Nicotinate D-ribonucleotide + Diphosphate + ADP + Orthophosphate <=> Nicotinate + 5-Phospho-alpha-D-ribose 1-diphosphate + ATP + H2O + H+ (R01724, EC 6.3.4.21). Catalysed by nicotinate phosphoribosyltransferase: ASU28_03925, ASU28_11680.
* Deamino-NAD+ => Nicotinate D-ribonucleotide. Deamino-NAD+ + H2O <=> AMP + Nicotinate D-ribonucleotide (R03004, EC 3.6.1.22). Catalysed by NAD+ diphosphatase: ASU28_12675.
* NAD+ => Nicotinamide D-ribonucleotide. NAD+ + H2O <=> AMP + Nicotinamide D-ribonucleotide (R00103, EC 3.6.1.22). Catalysed by NAD+ diphosphatase: ASU28_12675.
* Nicotinamide D-ribonucleotide <=> NAD+. ATP + Nicotinamide D-ribonucleotide <=> Diphosphate + NAD+ (R00137, EC 2.7.7.18). Catalysed by nicotinate-nucleotide adenylyltransferase: nadD.
* NAD+ => NADP+. ATP + NAD+ <=> ADP + NADP+ (R00104, EC 2.7.1.23). Catalysed by NAD+ kinase: ASU28_09535.
* NAD+ => Nicotinamide. NAD+ + Histone N6-acetyl-L-lysine + H2O <=> Nicotinamide + Histone-L-lysine + O-Acetyl-ADP-ribose + H+ (R10633, EC 2.3.1.286). Catalysed by NAD-dependent protein deacetylase/lipoamidase: ASU28_02150.
* NAD+ => Nicotinamide. NAD+ + Protein N6-acetyl-L-lysine + H2O <=> Nicotinamide + Protein lysine + O-Acetyl-ADP-ribose + H+ (R10634, EC 2.3.1.286). Catalysed by NAD-dependent protein deacetylase/lipoamidase: ASU28_02150.

Name of this pathway: Nicotinate and nicotinamide metabolism - Lactiplantibacillus paraplantarum
KEGG pathway lpx00760
Class: Metabolism > Metabolism of cofactors and vitamins
